Oxidative phosphorylation in Lichtheimia corymbifera JMRC:FSU:9682

Class: Energy metabolism. Proteins placed by automatic annotation (unreviewed entries).

Member: cytochrome-c oxidase (EC 7.1.1.9). Genes: LCOR_11342.1 (A0A068SFH0)
  4 Fe(II)-[cytochrome c] + O2 + 8 H(+)(in) = 4 Fe(III)-[cytochrome c] + 2 H2O + 4 H(+)(out) [RHEA:11436]
Other members. Genes: LCOR_01627.1 (A0A068RLQ3), LCOR_06231.1 (A0A068RYI5), LCOR_11493.1 (A0A068SFW2)
